Organism: Spirodela polyrhiza
Source: MapMan bin assignment (PLAZA 5.0)

N-degron pathways (24):
Spipo0G0128400 Spipo12G0013400 Spipo23G0017300 Spipo0G0076500 Spipo22G0044400 Spipo0G0142100 Spipo2G0032800 Spipo29G0001700 Spipo8G0034300 Spipo2G0070000 Spipo2G0005300 Spipo21G0019800 Spipo24G0028500 Spipo1G0004300 Spipo1G0012300 Spipo12G0003600 Spipo4G0071700 Spipo16G0048600 Spipo22G0038900 Spipo16G0040900 Spipo0G0174500 Spipo16G0056200 Spipo1G0021000 Spipo10G0047900

Conjugation (296):
Spipo0G0096000, Spipo32G0013000, Spipo10G0013900, Spipo2G0037300, Spipo16G0020400, Spipo23G0033200, Spipo9G0027200, Spipo12G0013100, Spipo17G0029100, Spipo8G0059700, Spipo2G0044400, Spipo3G0110000, Spipo3G0049500, Spipo0G0067100, Spipo4G0089500, Spipo19G0028900, Spipo31G0002500, Spipo2G0000900, Spipo28G0020300, Spipo13G0009200, Spipo22G0032300, Spipo19G0029300, Spipo6G0039500, Spipo16G0055900, Spipo11G0019400,
Spipo16G0052100, Spipo17G0010200, Spipo17G0049800, Spipo25G0009600, Spipo3G0110900, Spipo13G0026100, Spipo5G0021900, Spipo26G0011500, Spipo14G0020100, Spipo2G0112500, Spipo24G0009900, Spipo29G0019300, Spipo0G0098800, Spipo11G0060500, Spipo3G0077000, Spipo8G0045300, Spipo18G0010900, Spipo3G0051700, Spipo8G0024000, Spipo14G0056300, Spipo9G0018300, Spipo24G0009700, Spipo14G0048000, Spipo16G0031900, Spipo10G0049800,
Spipo0G0155200, Spipo0G0116000, Spipo4G0108800, Spipo18G0034600, Spipo0G0129200, Spipo22G0029700, Spipo17G0016900, Spipo0G0142600, Spipo8G0044900, Spipo21G0008800, Spipo6G0042200, Spipo1G0067600, Spipo2G0114800, Spipo17G0016700, Spipo15G0035200, Spipo3G0031600, Spipo9G0013700, Spipo23G0020200, Spipo26G0022400, Spipo4G0075000, Spipo14G0049000, Spipo6G0066900, Spipo2G0032800, Spipo3G0035200, Spipo14G0024000,
Spipo6G0071200, Spipo1G0037800, Spipo16G0034900, Spipo5G0013400, Spipo18G0025400, Spipo28G0014700, Spipo8G0044700, Spipo18G0029600, Spipo14G0027000, Spipo14G0019800, Spipo7G0034900, Spipo31G0000500, Spipo8G0043700, Spipo6G0000700, Spipo12G0051600, Spipo16G0006300, Spipo24G0018400, Spipo7G0040600, Spipo3G0078000, Spipo20G0021900, Spipo0G0168000, Spipo13G0028100, Spipo0G0175100, Spipo1G0070500, Spipo6G0001600,
Spipo29G0006600, Spipo10G0042300, Spipo10G0036100, Spipo7G0040200, Spipo22G0021600, Spipo10G0048700, Spipo0G0151900, Spipo15G0017700, Spipo0G0052700, Spipo12G0046000, Spipo18G0014700, Spipo16G0056300, Spipo23G0014700, Spipo3G0056400, Spipo10G0049700, Spipo31G0003500, Spipo23G0027500, Spipo12G0051400, Spipo15G0001500, Spipo19G0009700, Spipo3G0055600, Spipo23G0043100, Spipo24G0001600, Spipo16G0052200, Spipo10G0050600,
Spipo28G0001700, Spipo29G0023300, Spipo0G0174200, Spipo12G0009100, Spipo11G0012400, Spipo4G0036400, Spipo6G0063600, Spipo22G0038400, Spipo17G0028900, Spipo22G0020400, Spipo5G0020600, Spipo26G0001000, Spipo23G0034800, Spipo25G0007300, Spipo26G0024000, Spipo16G0034500, Spipo12G0065200, Spipo1G0026600, Spipo0G0172000, Spipo9G0053000, Spipo0G0007900, Spipo9G0053100, Spipo1G0107100, Spipo6G0045600, Spipo1G0072000,
Spipo17G0036400, Spipo0G0088800, Spipo3G0085200, Spipo6G0045800, Spipo25G0015800, Spipo0G0023700, Spipo13G0009900, Spipo9G0021600, Spipo2G0097500, Spipo9G0026800, Spipo12G0061700, Spipo25G0007500, Spipo27G0010400, Spipo0G0076900, Spipo24G0000700, Spipo26G0010200, Spipo28G0022900, Spipo22G0004700, Spipo7G0052600, Spipo22G0036800, Spipo1G0053500, Spipo5G0020500, Spipo6G0004900, Spipo1G0099600, Spipo4G0058600,
Spipo9G0041700, Spipo13G0025300, Spipo13G0038100, Spipo15G0015900, Spipo29G0011500, Spipo3G0020300, Spipo13G0007400, Spipo4G0088100, Spipo9G0001500, Spipo14G0017200, Spipo2G0047900, Spipo1G0036600, Spipo17G0026800, Spipo15G0044300, Spipo12G0023900, Spipo7G0064800, Spipo3G0014500, Spipo14G0030000, Spipo17G0041900, Spipo4G0040100, Spipo0G0178600, Spipo5G0071600, Spipo1G0062000, Spipo16G0052000, Spipo6G0073100,
Spipo0G0039900, Spipo1G0021000, Spipo14G0006400, Spipo4G0099800, Spipo2G0063200, Spipo29G0005900, Spipo9G0019500, Spipo16G0040900, Spipo4G0046700, Spipo17G0027500, Spipo10G0026600, Spipo12G0057200, Spipo23G0011100, Spipo2G0073100, Spipo15G0036400, Spipo19G0010000, Spipo28G0011700, Spipo6G0071300, Spipo12G0051000, Spipo16G0012100, Spipo0G0123200, Spipo1G0047600, Spipo13G0044200, Spipo4G0082200, Spipo22G0031700,
Spipo3G0019000, Spipo17G0016000, Spipo2G0018400, Spipo9G0036200, Spipo6G0036200, Spipo8G0052700, Spipo5G0065700, Spipo9G0023600, Spipo2G0115900, Spipo10G0044400, Spipo20G0014700, Spipo2G0029200, Spipo0G0060100, Spipo24G0022200, Spipo3G0029900, Spipo18G0025500, Spipo8G0028300, Spipo2G0035600, Spipo13G0007700, Spipo10G0040300, Spipo16G0037400, Spipo20G0036300, Spipo5G0062200, Spipo29G0001700, Spipo6G0038400,
Spipo3G0025200, Spipo3G0083700, Spipo0G0127300, Spipo9G0038700, Spipo25G0007400, Spipo13G0023400, Spipo1G0037400, Spipo22G0014400, Spipo2G0045800, Spipo23G0031800, Spipo11G0041300, Spipo4G0059800, Spipo10G0044900, Spipo17G0002700, Spipo23G0019900, Spipo26G0007500, Spipo2G0073400, Spipo15G0036700, Spipo2G0037700, Spipo3G0022300, Spipo7G0037900, Spipo15G0018000, Spipo6G0060400, Spipo17G0001400, Spipo13G0006600,
Spipo0G0145800, Spipo0G0047100, Spipo6G0033100, Spipo2G0087600, Spipo8G0050500, Spipo9G0064100, Spipo6G0038500, Spipo29G0026500, Spipo3G0092000, Spipo4G0017600, Spipo5G0004600, Spipo15G0031900, Spipo13G0019000, Spipo7G0051600, Spipo11G0015800, Spipo24G0006800, Spipo7G0019700, Spipo25G0005900, Spipo32G0010900, Spipo1G0122100, Spipo4G0074000

Deconjugation (51):
Spipo10G0022800, Spipo28G0019500, Spipo28G0011400, Spipo20G0004600, Spipo0G0036200, Spipo12G0044300, Spipo3G0087100, Spipo10G0053300, Spipo11G0056200, Spipo8G0021300, Spipo9G0056100, Spipo30G0001300, Spipo13G0008700, Spipo24G0030400, Spipo0G0151000, Spipo9G0037100, Spipo1G0058100, Spipo0G0147100, Spipo9G0064000, Spipo20G0035100, Spipo2G0003100, Spipo9G0067600, Spipo0G0148400, Spipo12G0025100, Spipo11G0011200,
Spipo4G0029800, Spipo22G0013200, Spipo18G0000600, Spipo6G0047200, Spipo7G0021700, Spipo7G0050600, Spipo3G0103100, Spipo31G0000800, Spipo2G0001500, Spipo1G0025300, Spipo11G0060200, Spipo20G0000400, Spipo1G0008000, Spipo16G0045100, Spipo0G0115900, Spipo29G0006900, Spipo27G0015700, Spipo4G0035900, Spipo20G0020200, Spipo13G0028400, Spipo12G0052300, Spipo17G0008400, Spipo12G0055900, Spipo5G0010400, Spipo4G0112700,
Spipo2G0001700

Membrane-associated degradation (33):
Spipo0G0022800, Spipo11G0026500, Spipo11G0046000, Spipo14G0050100, Spipo14G0051100, Spipo15G0031500, Spipo16G0038900, Spipo18G0006000, Spipo1G0026200, Spipo1G0059600, Spipo20G0003800, Spipo22G0036800, Spipo23G0015300, Spipo24G0032200, Spipo28G0014200, Spipo29G0017800, Spipo29G0023300, Spipo2G0013300, Spipo2G0022600, Spipo2G0114000, Spipo31G0001600, Spipo31G0008900, Spipo3G0043500, Spipo3G0107600, Spipo5G0020300,
Spipo5G0030100, Spipo6G0014100, Spipo6G0036200, Spipo6G0043300, Spipo7G0017000, Spipo9G0018400, Spipo9G0049400, Spipo9G0056100

26S (40):
Spipo0G0030500, Spipo0G0036500, Spipo0G0178200, Spipo10G0000300, Spipo10G0001700, Spipo10G0011200, Spipo11G0027000, Spipo11G0050100, Spipo11G0065000, Spipo12G0043700, Spipo12G0062900, Spipo12G0064100, Spipo13G0027400, Spipo14G0001600, Spipo15G0006700, Spipo16G0019400, Spipo16G0056800, Spipo17G0029500, Spipo18G0025000, Spipo1G0066700, Spipo1G0069600, Spipo20G0006700, Spipo22G0042800, Spipo23G0010700, Spipo24G0027500,
Spipo27G0006000, Spipo27G0006300, Spipo2G0020000, Spipo32G0003500, Spipo4G0009300, Spipo5G0000800, Spipo5G0057300, Spipo5G0067300, Spipo5G0068700, Spipo6G0014400, Spipo7G0009100, Spipo8G0071600, Spipo9G0001200, Spipo9G0002100, Spipo9G0055000

MapMan bin: Protein homeostasis > ubiquitin-proteasome system
Identifier: 19.2
Parent bin: Protein homeostasis
Child terms with annotated genes: Protein homeostasis > ubiquitin-proteasome system > N-degron pathways (24); Protein homeostasis > ubiquitin-proteasome system > ubiquitin-fold protein conjugation (296); Protein homeostasis > ubiquitin-proteasome system > ubiquitin-fold protein deconjugation (51); Protein homeostasis > ubiquitin-proteasome system > membrane-associated protein degradation (33); Protein homeostasis > ubiquitin-proteasome system > 26S proteasome (40)
